EMBL GEMs Corynebacterium fournierii Marseille P2948: Exchange and demand reactions
Organism: Corynebacterium fournierii Marseille P2948
100 reactions.

Boundary reactions, extracellular space, both ways: H2O; H+; 2-Phosphoglycolate; L-Leucine; L-Alanine; Chloride; 4-Aminobutanoate; Acetoacetate; Acetaldehyde; Choline; Phosphate; Riboflavin; Acetyl-cystine-bimane; Inosine; Ammonium; L-Malate; D-Alanine; L-Glutamine; Glycine; L-Serine; L-Threonine; L-Arginine; Allantoin; Cys-Gly; Fe3+; L-Lysine; L-Aspartate; L-Phenylalanine; Arsenite; Arsenate; Potassium; L-Proline; Beta-Alanine; Bimane; Benzoate; Calcium; Citrate; Magnesium; Mn2+; Co2+; Zinc; Succinate; CO2; Cu2+; O2; L-Glutamate; Cytidine; Diacetyl; Decanoate (n-C10:0); D-Lactate; Deoxyribose; D-Serine; Octadecenoate (n-C18:1); Ethanolamine; Formaldehyde; Fe2+; Folate; Fumarate; Sn-Glycero-3-phosphoethanolamine; D-Glucuronate; Glycerol 3-phosphate; D-Glyceraldehyde; Glycine betaine; Glycolate; Guanine; Hydrogen sulfide; Protoheme; L-Histidine; 4-Hydroxyphenylacetate; Hypoxanthine; Hexanoate (n-C6:0); Taurine; L-Isoleucine; L-Lactate; Maltoheptaose; L-Methionine; NMN; Nitrite; UMP; Nitric oxide; Undecaprenyl diphosphate galactose-rhamnose-mannose-abequose-acetyl; Octanoate (n-C8:0); (R)-Pantothenate; Propionate (n-C3:0); Phosphonate; Sulfate; L-Tryptophan; L-Tyrosine; L-Valine; Spermidine; Salmochelin-S2-Fe-III; Salmochelin-S4-Fe-III; Salmochelin-S4; Salmochelin-SX; Shikimate; Sulfur; Uracil.
Boundary reactions, cytosol, leaves the system: 4-Hydroxy-benzyl alcohol; (2R,4S)-2-methyl-2,3,3,4-tetrahydroxytetrahydrofuran; Siroheme.